AGORA2 Corynebacterium durum F0235, a genome-scale metabolic model of Corynebacterium durum F0235: subsystems with one or two reactions

Fatty acid oxidation
- Acetyl-CoA + Butanoyl-CoA <=> 3-Oxohexanoyl-CoA + CoA in the cytosol. acetyl-CoA C-acyltransferase (butanoyl-CoA) (r) (EC 2.3.1.16), encoded by g.29106.CDS.2393.
- acyl carrier protein + Malonyl-CoA <=> CoA + Malonyl-[acyl-carrier protein] in the cytosol. Malonyl Coenzyme A-Acp Transacylase (EC 2.3.1.85), encoded by g.29106.CDS.2161.

Glutathione metabolism
- L-cysteinylglycine + H2O => L-cysteine + Glycine in the cytosol. Alanyl Aminopeptidase (Cys-Gly) (EC 3.4.11.1, 3.4.11.2, 3.4.11.23, 3.4.13.-, 3.4.13.18), encoded by (g.29106.CDS.2472 or g.29106.CDS.1601) or g.29106.CDS.1632 or g.29106.CDS.1700 or g.29106.CDS.1832.

Oxidative phosphorylation
- 4 H+ [cytosol] + 0.5 O2 [cytosol] + Ubiquinol-8 [cytosol] => H2O [cytosol] + 4 H+ [extracellular space] + Ubiquinone-8 [cytosol]. Cytochrome Cbb3 oxidase (Ubiquinol) (EC 1.10.3.10), encoded by 1035195.3.1538_7.peg or 1035195.3.1539_8.peg or 1035195.3.1540_5.peg or 1035195.3.677_6.peg.
- H2O + Diphosphate => H+ + 2 phosphate in the cytosol. Inorganic Diphosphatase (EC 3.6.1.1), encoded by g.29106.CDS.2146.

Benzoate degradation
- 2-Carboxy-2,5-dihydro-5-oxofuran-2-acetate + H+ => 5-Oxo-4,5-dihydrofuran-2-acetate + CO2 in the cytosol. 4-carboxymuconolactone decarboxylase (EC 4.1.1.44), encoded by g.29106.CDS.1293.
- 5-Oxo-4,5-dihydrofuran-2-acetate + H2O => 3-Oxoadipate + H+ in the cytosol. 3-oxoadipate enol-lactone hydrolase (EC 3.1.1.24), encoded by g.29106.CDS.956.

Nucleotide sugar metabolism
- dTTP + D-Glucose 1-phosphate + H+ => dTDP-glucose(2-) + Diphosphate in the cytosol. Glucose-1-Phosphate Thymidylyltransferase (EC 2.7.7.24), encoded by g.29106.CDS.638.
- dTDP-glucose(2-) => dTDP-4-dehydro-6-deoxy-alpha-D-glucose(2-) + H2O in the cytosol. DTDPglucose 4, 6-Dehydratase (EC 4.2.1.46), encoded by g.29106.CDS.25.

Heparan sulfate degradation
- H2O + Lactulose => D-Fructose + D-Galactose in the cytosol. B-galactosidase (Lactulose), encoded by 1035195.3.2358_12.peg.

Ascorbate and aldarate metabolism
- D-Galactarate => 5-Dehydro-4-deoxy-D-glucarate + H2O in the cytosol. galactarate dehydratase (EC 4.2.1.42), encoded by g.29106.CDS.25.

tRNA Charging
- L-Glutamyl-tRNA(Glu) + H+ + NADPH => L-Glutamate 1-semialdehyde + NADP+ + tRNA (Glu) in the cytosol. glutamyl-tRNA reductase (EC 1.2.1.70), encoded by g.29106.CDS.875.
- ATP + L-glutamate + tRNA (Glu) => AMP + L-Glutamyl-tRNA(Glu) + Diphosphate in the cytosol. Glutamyl-tRNA synthetase (EC 6.1.1.17), encoded by g.29106.CDS.676.

Tetrahydrobiopterin metabolism
- GTP + H2O => 7,8-dihydroneopterin 3-triphosphate(4-) + Formate + H+ in the cytosol. GTP Cyclohydrolase I (EC 3.5.4.16), encoded by 1035195.3.2295_1.peg.

Miscellaneous
- CO2 + H2O <=> H+ + Bicarbonate in the cytosol. Carboxylic Acid Dissociation (EC 4.2.1.1), encoded by g.29106.CDS.2396.
- Hydrogen peroxide + methanol => formaldehyde + 2 H2O in the cytosol. Peroxidase (Multiple Substrates) (EC 1.11.1.21, 1.11.1.6, 1.11.1.7), encoded by g.29106.CDS.206.

Selenoamino acid metabolism
- H2O + selenomethionine <=> 2-Oxobutanoate + Methaneselenol + Ammonium in the cytosol. Cystathionine Gamma-Lyase (EC 4.4.1.1), encoded by 1035195.3.1788.peg.

Squalene and cholesterol synthesis
- Isopentenyl diphosphate <=> Dimethylallyl diphosphate in the cytosol. Isopentenyl-Diphosphate D-Isomerase (EC 5.3.3.2), encoded by g.29106.CDS.2469 or g.29106.CDS.1354.
- ATP + (R)-mevalonate => (R)-5-phosphonatomevalonate(3-) + ADP + H+ in the cytosol. Mevalonate Kinase (ATP) Cytosol, encoded by g.29106.CDS.2018.

Lipopolysaccharide biosynthesis
- CTP + 3-Deoxy-D-manno-2-octulosonate => CMP-3-deoxy-D-manno-octulosonate + Diphosphate in the cytosol. 3-deoxy-manno-octulosonate cytidylyltransferase (EC 2.7.7.38), encoded by g.29106.CDS.1599.
- dTDP-4-dehydro-6-deoxy-L-mannose(2-) + H+ + NADPH <=> dTDP-L-rhamnose + NADP+ in the cytosol. dTDP-4-dehydrorhamnose reductase, reversible (EC 1.1.1.133), encoded by g.29106.CDS.2289 or g.29106.CDS.2289.

Nitrogen metabolism
- NADH + 2 Nitric oxide + 2 O2 => H+ + NAD+ + 2 Nitrate in the cytosol. nitric oxide dioxygenase (EC 1.14.12.17), encoded by 1035195.3.2305_87.peg.
- NADPH + 2 Nitric oxide + 2 O2 => H+ + NADP+ + 2 Nitrate in the cytosol. nitric oxide dioxygenase (EC 1.14.12.17), encoded by 1035195.3.2305_87.peg.

Vitamin A metabolism
- NAD+ + All-trans-Retinol <=> H+ + NADH + All-trans-Retinal in the cytosol. Retinol Dehydrogenase (All-Trans) (EC 1.1.1.1, 1.1.1.105), encoded by g.29106.CDS.135 or g.29106.CDS.2429.

Bile acid synthesis
- choloyl-CoA(4-) + H2O => Cholate + CoA + H+ in the cytosol. Palmitoyl Coenzyme A Hydrolase, encoded by g.29106.CDS.446.
- NAD+ + 5beta-cholestane-3alpha,7alpha,26-triol <=> H+ + NADH + 3alpha,7alpha-dihydroxy-5beta-cholestan-26-al in the cytosol. Alcohol Dehydrogenase Bile Acid Biosynthesis, encoded by g.29106.CDS.2429 or g.29106.CDS.135.

Others
- H2O + Peptide-L-methionine + Oxidized thioredoxin <=> Peptide-L-methionine (R)-S-oxide + Reduced thioredoxin in the cytosol. Peptide-methionine thioredoxin-disulfide S-oxidoreductase, encoded by g.29106.CDS.1514.

CoA catabolism
- N-[(R)-pantothenoyl]-L-cysteinate + ATP <=> N-((R)-4-Phosphopantothenoyl)-L-cysteine + ADP + H+ in the cytosol. ATP:Pantothenate 4-Phosphotransferase (EC 2.7.1.33), encoded by g.29106.CDS.689.